Organism: Candidatus Afipia apatlaquensis. Proteins placed by automatic annotation (unreviewed entries).

Member: 3-hydroxyisobutyrate dehydrogenase (EC 1.1.1.31). Genes: mmsB (G4V63_11960, A0A7C9VHH1)
  3-hydroxy-2-methylpropanoate + NAD(+) = 2-methyl-3-oxopropanoate + NADH + H(+) [RHEA:17681]

Pathway: L-valine degradation (amino-acid degradation) in Candidatus Afipia apatlaquensis.
